# Butanoate metabolism - Corynebacterium auris
KEGG pathway caui00650
Organism: Corynebacterium auris (Prokaryotes > Bacteria > Actinomycetota > Corynebacterium)
The steps and any description are KEGG's general ones. This genome's genes are matched to them by orthology.
Only part of this genome's gene assignments is listed here.
Class: Metabolism > Carbohydrate metabolism

## Reactions
Acetyl-CoA <=> Acetoacetyl-CoA. 2 Acetyl-CoA <=> CoA + Acetoacetyl-CoA (R00238, EC 2.3.1.9). Catalysed by acetyl-CoA C-acetyltransferase: fadI (CAURIS_07745), bktB (CAURIS_08585).
Succinate semialdehyde => Succinate. Succinate semialdehyde + NAD+ + H2O <=> Succinate + NADH + H+ (R00713, EC 1.2.1.16). Catalysed by succinate-semialdehyde dehydrogenase / glutarate-semialdehyde dehydrogenase: gabD1 (CAURIS_01795), gabD2 (CAURIS_03145), gabD3 (CAURIS_03855), sad (CAURIS_07995).
Succinate semialdehyde => Succinate. Succinate semialdehyde + NADP+ + H2O <=> Succinate + NADPH + H+ (R00714, EC 1.2.1.16, 1.2.1.79). Catalysed by succinate-semialdehyde dehydrogenase / glutarate-semialdehyde dehydrogenase: gabD1, gabD2, gabD3, sad.
Acetoacetate <=> Acetoacetyl-CoA. Succinyl-CoA + Acetoacetate <=> Succinate + Acetoacetyl-CoA (R00410, EC 2.8.3.5). Catalysed by 3-oxoacid CoA-transferase: scoB (CAURIS_11255).
Succinate <=> Fumarate. Quinone + Succinate <=> Hydroquinone + Fumarate (R02164, EC 1.3.5.1). Catalysed by succinate dehydrogenase flavoprotein subunit: frdA (CAURIS_01330); succinate dehydrogenase iron-sulfur subunit: frdB (CAURIS_01335).
Pyruvate => (S)-2-Acetolactate. (S)-2-Acetolactate + CO2 <=> 2 Pyruvate (R00226, EC 2.2.1.6). Catalysed by acetolactate synthase I/II/III large subunit: ilvI (CAURIS_03580), ilvB (CAURIS_04820); acetolactate synthase I/III small subunit: ilvH (CAURIS_04825).
(R)-Acetoin <=> (R,R)-Butane-2,3-diol. (R,R)-Butane-2,3-diol + NAD+ <=> (R)-Acetoin + NADH + H+ (R02946, EC 1.1.1.4). Catalysed by (R,R)-butanediol dehydrogenase / meso-butanediol dehydrogenase / diacetyl reductase: tdh (CAURIS_04090).
Diacetyl => (R)-Acetoin. (R)-Acetoin + NAD+ <=> Diacetyl + NADH + H+ (R02855, EC 1.1.1.303). Catalysed by (R,R)-butanediol dehydrogenase / meso-butanediol dehydrogenase / diacetyl reductase: tdh.
Crotonoyl-CoA <=> (S)-3-Hydroxybutanoyl-CoA. (S)-3-Hydroxybutanoyl-CoA <=> Crotonoyl-CoA + H2O (R03026, EC 4.2.1.150). Catalysed by short-chain-enoyl-CoA hydratase: echA2 (CAURIS_08155).
(S)-3-Hydroxybutanoyl-CoA <=> Acetoacetyl-CoA. (S)-3-Hydroxybutanoyl-CoA + NAD+ <=> Acetoacetyl-CoA + NADH + H+ (R01975, EC 1.1.1.35). Catalysed by 3-hydroxyacyl-CoA dehydrogenase: fadN (CAURIS_08580).
(S)-3-Hydroxybutanoyl-CoA <=> Acetoacetyl-CoA. (S)-3-Hydroxybutanoyl-CoA + NADP+ <=> Acetoacetyl-CoA + NADPH + H+ (R01976, EC 1.1.1.157). Catalysed by 3-hydroxybutyryl-CoA dehydrogenase: mmgB1 (CAURIS_03020), mmgB2 (CAURIS_03025), mmgB3 (CAURIS_03360), mmgB4 (CAURIS_08150), mmgB5 (CAURIS_10970).
Succinyl-CoA <=> Succinate. Succinyl-CoA + Acetate <=> Acetyl-CoA + Succinate (R10343, EC 2.8.3.18). Catalysed by succinyl-CoA:acetate CoA-transferase: cat1 (CAURIS_09205).
meso-2,3-Butanediol <=> (S)-Acetoin. meso-2,3-Butanediol + NAD+ <=> (S)-Acetoin + NADH + H+ (R10504, EC 1.1.1.-). Catalysed by (R,R)-butanediol dehydrogenase / meso-butanediol dehydrogenase / diacetyl reductase: tdh.
